Pathway: Ubiquitin mediated proteolysis - Tauraco erythrolophus (red-crested turaco)
KEGG pathway teo04120
Organism: Tauraco erythrolophus (red-crested turaco) (Eukaryotes > Animals > Birds > other Neoaves)
The steps and any description are KEGG's general ones. This genome's genes are matched to them by orthology.
Only part of this genome's gene assignments is listed here.
Class: Genetic Information Processing > Folding, sorting and degradation

[Genes]
UBE2R2 (104377310): ubiquitin-conjugating enzyme E2 R2 [K02207; EC 2.3.2.23]
CDC34 (104382678): LOW QUALITY PROTEIN: ubiquitin-conjugating enzyme E2 R1 [K02207; EC 2.3.2.23]
RPS27A (104373971): ubiquitin-40S ribosomal protein S27a [K02977]
SKP1 (104382522): S-phase kinase-associated protein 1 [K03094]
TRAF6 (104382441): TNF receptor-associated factor 6 [K03175; EC 2.3.2.27]
CUL1 (104370308): cullin-1 [K03347]
ANAPC1 (104378776): anaphase-promoting complex subunit 1 [K03348]
ANAPC2 (104369698): anaphase-promoting complex subunit 2 [K03349]
CDC27 (104374551): cell division cycle protein 27 homolog [K03350]
ANAPC4 (104378701): anaphase-promoting complex subunit 4 isoform X1 [K03351]
ANAPC5 (104380704): anaphase-promoting complex subunit 5 [K03352]
CDC16 (104369964): cell division cycle protein 16 homolog [K03353]
ANAPC7 (104373598): anaphase-promoting complex subunit 7 [K03354]
CDC23 (104370271): cell division cycle protein 23 homolog [K03355]
ANAPC10 (104375928): anaphase-promoting complex subunit 10 [K03357]
BTRC (104380850): F-box/WD repeat-containing protein 1A [K03362]
FBXW11 (104382848): F-box/WD repeat-containing protein 11 [K03362]
CDC20 (104379691): LOW QUALITY PROTEIN: cell division cycle protein 20 homolog [K03363]
FZR1 (104371618): fizzy-related protein homolog isoform X1 [K03364]
CUL3 (104378924): cullin-3 [K03869]
CUL2 (104377800): cullin-2 [K03870]
ELOC (104371428): transcription elongation factor B polypeptide 1 [K03872]
ELOB (104379298): LOW QUALITY PROTEIN: transcription elongation factor B polypeptide 2 [K03873]
SKP2 (104369760): S-phase kinase-associated protein 2-like [K03875]
MAP3K1 (104377698): LOW QUALITY PROTEIN: mitogen-activated protein kinase kinase kinase 1 [K04416; EC 2.7.11.25]
SIAH1 (104376936): E3 ubiquitin-protein ligase SIAH1 [K04506; EC 2.3.2.27]
UBE2L3 (104384207): ubiquitin-conjugating enzyme E2 L3 [K04552; EC 2.3.2.23]
UBE2J2 (104372718): ubiquitin-conjugating enzyme E2 J2 [K04554; EC 2.3.2.23]
UBE2G2 (104375355): ubiquitin-conjugating enzyme E2 G2 [K04555; EC 2.3.2.23]
UBE2K (104374542): ubiquitin-conjugating enzyme E2 K [K04649; EC 2.3.2.23]
SMURF1 (104372249): E3 ubiquitin-protein ligase SMURF1 [K04678; EC 2.3.2.26]
SMURF2 (104374393): E3 ubiquitin-protein ligase SMURF2 [K04678; EC 2.3.2.26]
SOCS1 (104383069): suppressor of cytokine signaling 1 [K04694]
PIAS1 (104380146): E3 SUMO-protein ligase PIAS1 [K04706; EC 2.3.2.-]
CBL (104375301): E3 ubiquitin-protein ligase CBL [K04707; EC 2.3.2.27]
XIAP (104371198): E3 ubiquitin-protein ligase XIAP [K04725; EC 2.3.2.27]
ITCH (104371696): E3 ubiquitin-protein ligase Itchy homolog isoform X1 [K05632; EC 2.3.2.26]
WWP1 (104377060): NEDD4-like E3 ubiquitin-protein ligase WWP1 [K05633; EC 2.3.2.26]
MDM2 (104380288): E3 ubiquitin-protein ligase Mdm2 isoform X1 [K06643; EC 2.3.2.27]
UBE2D2 (104372027): ubiquitin-conjugating enzyme E2 D2 [K06689; EC 2.3.2.23]
UBE2D1 (104372583): ubiquitin-conjugating enzyme E2 D1 isoform X1 [K06689; EC 2.3.2.23]
UBE2D3 (104377834): ubiquitin-conjugating enzyme E2 D3-like isoform X1 [K06689; EC 2.3.2.23]
RHOBTB2 (104371772): LOW QUALITY PROTEIN: rho-related BTB domain-containing protein 2 [K07868]
RHOBTB1 (104373095): rho-related BTB domain-containing protein 1 [K07868]
MID1 (104374470): E3 ubiquitin-protein ligase Midline-1 [K08285; EC 2.3.2.27]
UBB (104371576): polyubiquitin-B isoform X1 [K08770]
UBC (104382218): polyubiquitin-like [K08770]
104375657: protein PML-like [K10054; EC 2.3.2.-]
FBXO2 (104370048): F-box only protein 2 [K10099]
DDB2 (104379744): DNA damage-binding protein 2 isoform X1 [K10140]
COP1 (104378120): E3 ubiquitin-protein ligase RFWD2 [K10143; EC 2.3.2.27]
RRP8 (104382895): LOW QUALITY PROTEIN: F-box/WD repeat-containing protein 7-like [K10260]
FBXW7 (104383608): F-box/WD repeat-containing protein 7 [K10260]
FBXW8 (104378428): LOW QUALITY PROTEIN: F-box/WD repeat-containing protein 8 [K10264]
FBXO4 (104379777): F-box only protein 4 [K10291]
KLHL13 (104382598): kelch-like protein 13 isoform X1 [K10447]
104384262: kelch-like protein 13 [K10447]
DET1 (104378025): DET1 homolog isoform X1 [K10571]
UBE2A (104381633): ubiquitin-conjugating enzyme E2 A [K10573; EC 2.3.2.23]
UBE2B (104371100): ubiquitin-conjugating enzyme E2 B [K10574; EC 2.3.2.23]
UBE2G1 (104371156): ubiquitin-conjugating enzyme E2 G1 [K10575; EC 2.3.2.23]
UBE2H (104383643): ubiquitin-conjugating enzyme E2 H [K10576; EC 2.3.2.23]
UBE2I (104380586): SUMO-conjugating enzyme UBC9 [K10577]
UBE2J1 (104373437): ubiquitin-conjugating enzyme E2 J1 [K10578; EC 2.3.2.23]
UBE2N (104375679): ubiquitin-conjugating enzyme E2 N [K10580; EC 2.3.2.23]
UBE2Q1 (104378354): ubiquitin-conjugating enzyme E2 Q1 [K10582; EC 2.3.2.23]
UBE2Z (104375433): ubiquitin-conjugating enzyme E2 Z [K10585; EC 2.3.2.23]
BIRC6 (104379539): baculoviral IAP repeat-containing protein 6 [K10586; EC 2.3.2.23]
UBE3A (104383364): ubiquitin-protein ligase E3A [K10587; EC 2.3.2.26]
UBE3B (104375728): ubiquitin-protein ligase E3B [K10588; EC 2.3.2.26]
UBE3C (104371970): ubiquitin-protein ligase E3C [K10589; EC 2.3.2.26]
TRIP12 (104380727): LOW QUALITY PROTEIN: E3 ubiquitin-protein ligase TRIP12 [K10590; EC 2.3.2.26]
NEDD4 (104382216): E3 ubiquitin-protein ligase NEDD4 isoform X1 [K10591; EC 2.3.2.26]
UBR5 (104374585): E3 ubiquitin-protein ligase UBR5 [K10593; EC 2.3.2.26]
HERC1 (104381245): LOW QUALITY PROTEIN: probable E3 ubiquitin-protein ligase HERC1 [K10594; EC 2.3.2.26]
HERC2 (104372925): E3 ubiquitin-protein ligase HERC2 [K10595; EC 2.3.2.26]
UBE4A (104383766): LOW QUALITY PROTEIN: ubiquitin conjugation factor E4 A [K10596; EC 2.3.2.27]
UBE4B (104384013): ubiquitin conjugation factor E4 B [K10597; EC 2.3.2.27]
PPIL2 (104376107): peptidyl-prolyl cis-trans isomerase-like 2 [K10598; EC 5.2.1.8]
PRPF19 (104376922): pre-mRNA-processing factor 19 [K10599; EC 2.3.2.27]
UBOX5 (104373436): RING finger protein 37 [K10600; EC 2.3.2.27]
MGRN1 (104378548): E3 ubiquitin-protein ligase MGRN1 [K10604; EC 2.3.2.27]
BRCA1 (104373669): breast cancer type 1 susceptibility protein [K10605; EC 2.3.2.27]
FANCL (104372996): E3 ubiquitin-protein ligase FANCL [K10606; EC 2.3.2.27]
TRIM32 (104381024): E3 ubiquitin-protein ligase TRIM32 [K10607; EC 2.3.2.27]
TRIM37 (104384165): E3 ubiquitin-protein ligase TRIM37 [K10608; EC 2.3.2.27]
CUL4B (104376698): cullin-4B [K10609]
CUL4A (104382546): cullin-4A [K10609]
DDB1 (104378279): DNA damage-binding protein 1 [K10610]
RNF7 (104370570): RING-box protein 2 [K10611]
CUL5 (104375391): cullin-5 [K10612]
104379717: probable E3 ubiquitin-protein ligase HERC3 [K10614; EC 2.3.2.26]
104369627: probable E3 ubiquitin-protein ligase HERC4 [K10615; EC 2.3.2.26]
HERC4 (104382136): probable E3 ubiquitin-protein ligase HERC4 [K10615; EC 2.3.2.26]
UBA2 (104379557): SUMO-activating enzyme subunit 2 [K10685; EC 6.2.1.45]
UBA3 (104383296): NEDD8-activating enzyme E1 catalytic subunit isoform X1 [K10686; EC 6.2.1.64]
UBE2F (104374514): NEDD8-conjugating enzyme UBE2F [K10687; EC 2.3.2.34]
UBE2W (104371233): ubiquitin-conjugating enzyme E2 W isoform X1 [K10688; EC 2.3.2.23, 2.3.2.25]
UBA6 (104379833): ubiquitin-like modifier-activating enzyme 6 [K10699; EC 6.2.1.45]
ANAPC13 (104376337): anaphase-promoting complex subunit 13 [K12456]
NEDD4L (104383907): E3 ubiquitin-protein ligase NEDD4-like isoform X1 [K13305; EC 2.3.2.26]
BIRC2 (104370012): inhibitor of apoptosis protein [K16060]
BIRC7 (104383730): baculoviral IAP repeat-containing protein 7 [K16061]
PIAS2 (104384048): E3 SUMO-protein ligase PIAS2 [K16063; EC 2.3.2.-]
PIAS3 (104381214): E3 SUMO-protein ligase PIAS3 [K16064; EC 2.3.2.-]
PIAS4 (104369929): E3 SUMO-protein ligase PIAS4 [K16065; EC 2.3.2.27]
104378433: ubiquitin-conjugating enzyme E2 E1-like [K20217; EC 2.3.2.23]
104379365: ubiquitin-conjugating enzyme E2 E2 [K20217; EC 2.3.2.23]
UBE2E3 (104383977): ubiquitin-conjugating enzyme E2 E3 [K20217; EC 2.3.2.23]
CBLB (104383220): E3 ubiquitin-protein ligase CBL-B-like [K22517; EC 2.3.2.27]
ANAPC16 (104375765): anaphase-promoting complex subunit 16 isoform X1 [K25229]
